Organism: Providencia stuartii ATCC 25827
Category: Metabolic
Propagated by homology from PW000817

## Summary
The biosynthesis of threonine starts with oxalacetic acid interacting with an L-glutamic acid through an aspartate aminotransferase resulting in a oxoglutaric acid and an L-aspartic acid. The latter compound is then phosphorylated by an ATP driven Aspartate kinase resulting in an a release of an ADP and an L-aspartyl-4-phosphate. L-aspartyl-4-phosphate then interacts with a hydrogen ion through an NADPH driven aspartate semialdehyde dehydrogenase resulting in the release of a phosphate, an NADP and a L-aspartate-semialdehyde. The latter compound interacts with a hydrogen ion through a NADPH driven aspartate kinase / homoserine dehydrogenase resulting in the release of an NADP and a L-homoserine. L-homoserine is phosphorylated through an ATP driven homoserine kinase resulting in the release of an ADP, a hydrogen ion and a O-phosphohomoserine. O-phosphohomoserine then interacts with a water molecule and threonine synthase resulting in the release of a phosphate and an L-threonine.

## Reactions among these elements
1. L-Homoserine + Adenosine triphosphate => Adenosine diphosphate + Hydrogen Ion + O-Phosphohomoserine; catalyst: homoserine kinase, Homoserine kinase

## Proteins
8-amino-7-oxononanoate synthase; Serine transporter; Aminotransferase; Fructose-bisphosphate aldolase; Homoserine kinase; Kinase

## Genes in the diagram
bioF, sdaC, PROSTU_00560, PROSTU_04570, fbaA, PROSTU_00579, thrB, PROSTU_01833, PROSTU_02516, srkA

## Compounds and other labels in the diagram
a [protein]-(L-serine/L-threonine) ; a [protein]-(L-serine/L-threonine) phosphate; Acetyl-CoA; Adenosine diphosphate; Adenosine triphosphate; Aminomalonic acid; Calcium; Coenzyme A; Glycine; Hydrogen Ion; L-2-Amino-3-oxobutanoic acid; L-Aspartate-semialdehyde; L-Aspartic acid; L-Aspartyl-4-phosphate; L-Glutamic acid; L-Homoserine; L-Threonine; NAD; NADH; NAD  H+; NADP; NADPH; O-Phosphohomoserine; Oxalacetic acid; Oxoglutaric acid; Phosphate; Protein; Pyridoxal 5'-phosphate; Water; Zinc (II) ion

Pathway: Threonine Biosynthesis (PW685026)